# RNA processing > pre-mRNA splicing > intron-lariat-RNA degrading > intron-lariat-RNA degrading enzyme (DBR1)

Organism: Chara braunii
Source: MapMan bin assignment (PLAZA 5.0)

Genes assigned to this bin (1):
- CBR_g10907

Identifier: 16.2.8.1
Parent bin: RNA processing > pre-mRNA splicing > intron-lariat-RNA degrading
